Glycolysis in Mesorhizobium sanjuanii

Class: Carbohydrate degradation. Proteins placed by automatic annotation (unreviewed entries).

Sub-pathway: D-glyceraldehyde 3-phosphate and glycerone phosphate from D-glucose
Step 2 of 4: glucose-6-phosphate isomerase (EC 5.3.1.9). Genes: pgi (CN311_16255, A0A2A6FDM5), pgiA (CN311_07405, A0A2A6FIT0)
  alpha-D-glucose 6-phosphate = beta-D-fructose 6-phosphate [RHEA:11816]
Step 3 of 4: diphosphate--fructose-6-phosphate 1-phosphotransferase (EC 2.7.1.90). Genes: pfp (CN311_09415, A0A2A6FHS7)
  beta-D-fructose 6-phosphate + diphosphate = beta-D-fructose 1,6-bisphosphate + phosphate + H(+) [RHEA:13613]
Step 4 of 4: fructose-bisphosphate aldolase (EC 4.1.2.13). Genes: CN311_01425 (A0A2A6FLR0), CN311_03625 (A0A2A6FLY5)
  beta-D-fructose 1,6-bisphosphate = D-glyceraldehyde 3-phosphate + dihydroxyacetone phosphate [RHEA:14729]

Sub-pathway: D-glyceraldehyde 3-phosphate from glycerone phosphate
Step 1 of 1: triose-phosphate isomerase (EC 5.3.1.1). Genes: CN311_24265 (A0A2A6F9B1), tpiA (CN311_23575, A0A2A6F9P5), tpiA (CN311_15280, A0A2A6FEF9), CN311_01415 (A0A2A6FN47)
  D-glyceraldehyde 3-phosphate = dihydroxyacetone phosphate [RHEA:18585]

Sub-pathway: pyruvate from D-glyceraldehyde 3-phosphate
Step 2 of 5: phosphoglycerate kinase (EC 2.7.2.3). Genes: pgk (CN311_03630, A0A2A6FKK1)
  (2R)-3-phosphoglycerate + ATP = (2R)-3-phospho-glyceroyl phosphate + ADP [RHEA:14801]
Step 3 of 5: phosphoglycerate mutase (2,3-diphosphoglycerate-dependent) (EC 5.4.2.11); phosphoglycerate mutase (2,3-diphosphoglycerate-independent) (EC 5.4.2.12). Genes: gpmA (CN311_19025, A0A2A6FCU1)
  (2R)-2-phosphoglycerate = (2R)-3-phosphoglycerate [RHEA:15901]
Step 4 of 5: phosphopyruvate hydratase (EC 4.2.1.11). Genes: eno (CN311_21975, A0A2A6FAL4)
  (2R)-2-phosphoglycerate = phosphoenolpyruvate + H2O [RHEA:10164]
Step 5 of 5: pyruvate kinase (EC 2.7.1.40). Genes: pyk (CN311_03385, A0A2A6FKZ7)
  pyruvate + ATP = phosphoenolpyruvate + ADP + H(+) [RHEA:18157]
